Regulon: FANhyb_rscf00000152.1.g00001.1 targets (part 2 of 4)
Species: Fragaria x ananassa
Database: PlantRegMap
Method: promoter scan with the factor's binding motif, no further support

Genes with the motif in their promoter, continued:
FANhyb_icon15925160_o.1.g00001.1 FANhyb_rscf00003357.1.g00001.1 FANhyb_icon19486531_s.1.g00001.1 FANhyb_icon00013737_a.1.g00001.1 FANhyb_icon00040446_a.1.g00001.1 FANhyb_icon00047320_a.1.g00001.1 FANhyb_icon00002488_a.1.g00001.1 FANhyb_icon00001366_a.1.g00001.1 FANhyb_icon16538339_o.1.g00001.1 FANhyb_icon00003491_a.1.g00001.1 FANhyb_rscf00000038.1.g00001.1 FANhyb_icon20018349_s.1.g00001.1 FANhyb_icon00009249_a.1.g00001.1 FANhyb_icon00049465_a.1.g00001.1 FANhyb_icon14326081_r.1.g00001.1 FANhyb_rscf00002732.1.g00001.1 FANhyb_rscf00003940.1.g00001.1 FANhyb_icon00023115_a.1.g00001.1 FANhyb_icon19987423_s.1.g00001.1 FANhyb_icon00051125_a.1.g00002.1 FANhyb_rscf00000712.1.g00006.1 FANhyb_rscf00001173.1.g00005.1 FANhyb_icon17979081_r.1.g00001.1 FANhyb_rscf00001930.1.g00001.1 FANhyb_icon16892118_s.1.g00001.1
FANhyb_icon16035277_o.1.g00001.1 FANhyb_rscf00000777.1.g00005.1 FANhyb_rscf00000928.1.g00005.1 FANhyb_icon14643325_r.1.g00001.1 FANhyb_icon17049556_s.1.g00001.1 FANhyb_icon18089107_o.1.g00001.1 FANhyb_rscf00000764.1.g00004.1 FANhyb_icon20126689_s.1.g00001.1 FANhyb_icon00004038_a.1.g00001.1 FANhyb_rscf00000100.1.g00015.1 FANhyb_icon00039864_a.1.g00001.1 FANhyb_icon15385951_s.1.g00001.1 FANhyb_icon13964589_s.1.g00001.1 FANhyb_icon19837875_s.1.g00001.1 FANhyb_icon00027552_a.1.g00001.1 FANhyb_icon00009398_a.1.g00001.1 FANhyb_icon17270062_o.1.g00001.1 FANhyb_rscf00000230.1.g00013.1 FANhyb_icon00058428_a.1.g00001.1 FANhyb_icon00020325_a.1.g00001.1 FANhyb_rscf00000150.1.g00006.1 FANhyb_icon00012848_a.1.g00001.1 FANhyb_icon13427719_o.1.g00001.1 FANhyb_icon19754489_s.1.g00001.1 FANhyb_rscf00000090.1.g00002.1
FANhyb_icon00050028_a.1.g00001.1 FANhyb_icon19961065_s.1.g00001.1 FANhyb_icon00000350_a.1.g00001.1 FANhyb_rscf00004051.1.g00001.1 FANhyb_icon00010827_a.1.g00001.1 FANhyb_icon00000955_a.1.g00001.1 FANhyb_rscf00006643.1.g00002.1 FANhyb_rscf00000415.1.g00007.1 FANhyb_icon15790744_s.1.g00001.1 FANhyb_rscf00000566.1.g00008.1 FANhyb_rscf00000958.1.g00002.1 FANhyb_icon16143193_s.1.g00001.1 FANhyb_rscf00002024.1.g00001.1 FANhyb_icon00007836_a.1.g00001.1 FANhyb_icon00045012_a.1.g00001.1 FANhyb_icon16292595_s.1.g00001.1 FANhyb_rscf00000557.1.g00006.1 FANhyb_icon18742231_o.1.g00001.1 FANhyb_rscf00000004.1.g00040.1 FANhyb_icon19068979_r.1.g00001.1 FANhyb_rscf00000887.1.g00004.1 FANhyb_rscf00000409.1.g00007.1 FANhyb_icon00012557_a.1.g00001.1 FANhyb_rscf00000212.1.g00015.1 FANhyb_icon18269095_s.1.g00001.1
FANhyb_rscf00002001.1.g00002.1 FANhyb_rscf00000158.1.g00003.1 FANhyb_icon16805369_s.1.g00001.1 FANhyb_rscf00000934.1.g00003.1 FANhyb_icon00008268_a.1.g00001.1 FANhyb_icon19778603_s.1.g00001.1 FANhyb_icon18874395_o.1.g00001.1 FANhyb_rscf00000583.1.g00003.1 FANhyb_rscf00000689.1.g00004.1 FANhyb_rscf00001432.1.g00001.1 FANhyb_icon00042738_a.1.g00001.1 FANhyb_icon00005221_a.1.g00001.1 FANhyb_rscf00000055.1.g00015.1 FANhyb_icon19206287_o.1.g00001.1 FANhyb_icon18031949_s.1.g00001.1 FANhyb_icon00038009_a.1.g00001.1 FANhyb_icon00013672_a.1.g00001.1 FANhyb_icon18888963_s.1.g00001.1 FANhyb_icon00065871_a.1.g00002.1 FANhyb_icon00002494_a.1.g00002.1 FANhyb_icon19359813_s.1.g00001.1 FANhyb_icon18466859_o.1.g00001.1 FANhyb_rscf00000005.1.g00057.1 FANhyb_icon16575469_r.1.g00001.1 FANhyb_icon17323170_s.1.g00001.1
FANhyb_icon19886777_s.1.g00001.1 FANhyb_icon15941948_s.1.g00001.1 FANhyb_icon00010176_a.1.g00001.1 FANhyb_icon18525227_o.1.g00001.1 FANhyb_rscf00000742.1.g00001.1 FANhyb_rscf00000404.1.g00004.1 FANhyb_icon00055746_a.1.g00001.1 FANhyb_icon00009185_a.1.g00001.1 FANhyb_rscf00000513.1.g00007.1 FANhyb_rscf00002866.1.g00001.1 FANhyb_icon00035719_a.1.g00001.1 FANhyb_icon00064798_a.1.g00001.1 FANhyb_rscf00000544.1.g00004.1 FANhyb_icon19268743_o.1.g00001.1 FANhyb_rscf00000111.1.g00008.1 FANhyb_rscf00003583.1.g00001.1 FANhyb_icon19792895_s.1.g00001.1 FANhyb_icon00056817_a.1.g00001.1 FANhyb_icon00017695_a.1.g00001.1 FANhyb_iscf00084141_2_s.1.g00001.1 FANhyb_icon00041024_a.1.g00001.1 FANhyb_rscf00000095.1.g00013.1 FANhyb_rscf00000843.1.g00007.1 FANhyb_icon00057020_a.1.g00001.1 FANhyb_rscf00001310.1.g00004.1
FANhyb_rscf00000495.1.g00006.1 FANhyb_icon15812544_o.1.g00001.1 FANhyb_icon13936345_r.1.g00001.1 FANhyb_icon00012486_a.1.g00001.1 FANhyb_rscf00000126.1.g00006.1 FANhyb_rscf00000001.1.g00017.1 FANhyb_icon00030234_a.1.g00001.1 FANhyb_icon19874003_s.1.g00001.1 FANhyb_icon00015011_a.1.g00001.1 FANhyb_rscf00000341.1.g00010.1 FANhyb_icon00009699_a.1.g00001.1 FANhyb_icon00015492_a.1.g00001.1 FANhyb_icon00000307_a.1.g00001.1 FANhyb_rscf00005825.1.g00001.1 FANhyb_icon00027448_a.1.g00001.1 FANhyb_icon00019654_a.1.g00001.1 FANhyb_icon00056742_a.1.g00001.1 FANhyb_icon00020485_a.1.g00001.1 FANhyb_icon14640547_r.1.g00001.1 FANhyb_icon00013202_a.1.g00001.1 FANhyb_icon00026881_a.1.g00001.1 FANhyb_icon00003394_a.1.g00001.1 FANhyb_icon00012069_a.1.g00001.1 FANhyb_rscf00005286.1.g00001.1 FANhyb_rscf00000436.1.g00005.1
FANhyb_rscf00000089.1.g00010.1 FANhyb_icon00051176_a.1.g00001.1 FANhyb_icon15857340_o.1.g00001.1 FANhyb_icon00040797_a.1.g00001.1 FANhyb_rscf00000230.1.g00012.1 FANhyb_rscf00000683.1.g00004.1 FANhyb_icon00042521_a.1.g00001.1 FANhyb_icon00010348_a.1.g00001.1 FANhyb_rscf00000336.1.g00005.1 FANhyb_rscf00000730.1.g00002.1 FANhyb_icon15179229_s.1.g00001.1 FANhyb_icon20078847_s.1.g00001.1 FANhyb_rscf00002395.1.g00002.1 FANhyb_rscf00000758.1.g00004.1 FANhyb_rscf00000157.1.g00010.1 FANhyb_icon19425839_s.1.g00001.1 FANhyb_icon19992207_s.1.g00001.1 FANhyb_rscf00000494.1.g00001.1 FANhyb_icon00019328_a.1.g00001.1 FANhyb_rscf00001211.1.g00003.1 FANhyb_icon00008984_a.1.g00001.1 FANhyb_icon14547995_s.1.g00001.1 FANhyb_rscf00001020.1.g00004.1 FANhyb_rscf00005576.1.g00002.1 FANhyb_icon00010223_a.1.g00001.1
FANhyb_icon00060562_a.1.g00001.1 FANhyb_icon00046788_a.1.g00002.1 FANhyb_icon00029683_a.1.g00001.1 FANhyb_icon00040314_a.1.g00001.1 FANhyb_icon16910850_o.1.g00001.1 FANhyb_icon18113231_s.1.g00001.1 FANhyb_icon00053909_a.1.g00001.1 FANhyb_icon14348227_s.1.g00001.1 FANhyb_icon16336285_s.1.g00001.1 FANhyb_icon00023990_a.1.g00001.1 FANhyb_icon15044401_s.1.g00001.1 FANhyb_icon14617087_s.1.g00001.1 FANhyb_icon00022850_a.1.g00001.1 FANhyb_icon00014621_a.1.g00001.1 FANhyb_icon17061908_s.1.g00001.1 FANhyb_rscf00000158.1.g00002.1 FANhyb_icon13386595_s.1.g00001.1 FANhyb_rscf00000542.1.g00004.1 FANhyb_icon00029532_a.1.g00001.1 FANhyb_icon18515587_s.1.g00001.1 FANhyb_rscf00000511.1.g00004.1 FANhyb_icon00003503_a.1.g00001.1 FANhyb_icon00005011_a.1.g00001.1 FANhyb_rscf00001586.1.g00001.1 FANhyb_rscf00000724.1.g00005.1
FANhyb_rscf00002949.1.g00002.1 FANhyb_icon00002449_a.1.g00001.1 FANhyb_icon00000542_a.1.g00001.1 FANhyb_icon00041777_a.1.g00001.1 FANhyb_rscf00001267.1.g00002.1 FANhyb_icon00020426_a.1.g00001.1 FANhyb_icon00050602_a.1.g00001.1 FANhyb_icon19911167_s.1.g00001.1 FANhyb_rscf00000636.1.g00006.1 FANhyb_rscf00000254.1.g00009.1 FANhyb_icon17130821_s.1.g00001.1 FANhyb_icon00041025_a.1.g00001.1 FANhyb_icon00026778_a.1.g00001.1 FANhyb_icon00014043_a.1.g00001.1 FANhyb_rscf00000510.1.g00007.1 FANhyb_icon18734897_o.1.g00001.1 FANhyb_icon00018223_a.1.g00001.1 FANhyb_icon17888049_s.1.g00001.1 FANhyb_icon00043993_a.1.g00001.1 FANhyb_rscf00000054.1.g00009.1 FANhyb_icon18681953_r.1.g00001.1 FANhyb_icon00031022_a.1.g00001.1 FANhyb_rscf00003982.1.g00001.1 FANhyb_rscf00000632.1.g00005.1 FANhyb_iscf00351249_2_s.1.g00001.1
FANhyb_icon00025381_a.1.g00001.1 FANhyb_icon14124793_r.1.g00001.1 FANhyb_icon00001141_a.1.g00001.1 FANhyb_icon00012047_a.1.g00001.1 FANhyb_icon00028588_a.1.g00001.1 FANhyb_rscf00000907.1.g00004.1 FANhyb_rscf00007400.1.g00001.1 FANhyb_icon00030814_a.1.g00001.1 FANhyb_icon00016663_a.1.g00002.1 FANhyb_icon17000936_o.1.g00001.1 FANhyb_icon00011640_a.1.g00001.1 FANhyb_icon14068767_r.1.g00001.1 FANhyb_icon15546542_o.1.g00001.1 FANhyb_rscf00000415.1.g00009.1 FANhyb_rscf00000426.1.g00009.1 FANhyb_rscf00000291.1.g00012.1 FANhyb_rscf00000020.1.g00037.1 FANhyb_icon16273665_o.1.g00001.1 FANhyb_rscf00000132.1.g00011.1 FANhyb_icon18016345_s.1.g00001.1 FANhyb_rscf00000306.1.g00002.1 FANhyb_icon17607889_o.1.g00001.1 FANhyb_rscf00000563.1.g00006.1 FANhyb_icon00001628_a.1.g00001.1 FANhyb_icon13621079_r.1.g00001.1
FANhyb_icon00049298_a.1.g00001.1 FANhyb_rscf00000614.1.g00011.1 FANhyb_icon00006493_a.1.g00001.1 FANhyb_icon00042790_a.1.g00001.1 FANhyb_rscf00000605.1.g00002.1 FANhyb_icon13770905_r.1.g00001.1 FANhyb_icon00010018_a.1.g00001.1 FANhyb_rscf00000045.1.g00027.1 FANhyb_icon17389848_s.1.g00001.1 FANhyb_icon16802303_o.1.g00001.1 FANhyb_rscf00000596.1.g00005.1 FANhyb_rscf00000175.1.g00005.1 FANhyb_icon16447467_r.1.g00001.1 FANhyb_icon00035875_a.1.g00001.1 FANhyb_icon15913134_s.1.g00001.1 FANhyb_rscf00000782.1.g00002.1 FANhyb_rscf00003464.1.g00001.1 FANhyb_icon14431833_s.1.g00001.1 FANhyb_rscf00000793.1.g00007.1 FANhyb_icon00047583_a.1.g00001.1 FANhyb_icon20626406_s.1.g00001.1 FANhyb_icon00051094_a.1.g00001.1 FANhyb_rscf00000835.1.g00003.1 FANhyb_icon00025524_a.1.g00001.1 FANhyb_icon18615717_o.1.g00002.1
FANhyb_rscf00001509.1.g00004.1 FANhyb_icon00026674_a.1.g00001.1 FANhyb_icon15742070_o.1.g00001.1 FANhyb_icon00051073_a.1.g00001.1 FANhyb_rscf00000526.1.g00006.1 FANhyb_icon00000610_a.1.g00001.1 FANhyb_rscf00001133.1.g00005.1 FANhyb_icon00055697_a.1.g00001.1 FANhyb_icon15256235_o.1.g00001.1 FANhyb_icon00032633_a.1.g00001.1 FANhyb_icon00048886_a.1.g00001.1 FANhyb_rscf00000757.1.g00005.1 FANhyb_icon00037638_a.1.g00001.1 FANhyb_icon00024802_a.1.g00001.1 FANhyb_icon14994457_s.1.g00001.1 FANhyb_icon00003189_a.1.g00002.1 FANhyb_icon17479798_s.1.g00001.1 FANhyb_icon19101761_s.1.g00001.1 FANhyb_rscf00006560.1.g00001.1 FANhyb_rscf00003460.1.g00001.1 FANhyb_rscf00000364.1.g00002.1 FANhyb_icon18423811_s.1.g00001.1 FANhyb_icon00062800_a.1.g00001.1 FANhyb_rscf00000263.1.g00009.1 FANhyb_rscf00000295.1.g00005.1
FANhyb_icon17933459_r.1.g00001.1 FANhyb_rscf00000049.1.g00004.1 FANhyb_icon00013448_a.1.g00001.1 FANhyb_rscf00000290.1.g00001.1 FANhyb_rscf00000396.1.g00005.1 FANhyb_icon15385905_s.1.g00001.1 FANhyb_icon00030355_a.1.g00001.1 FANhyb_rscf00000563.1.g00005.1 FANhyb_icon15509558_s.1.g00001.1 FANhyb_icon00015779_a.1.g00001.1 FANhyb_icon16741185_s.1.g00001.1 FANhyb_icon19165443_s.1.g00001.1 FANhyb_icon00020792_a.1.g00001.1 FANhyb_icon00010411_a.1.g00001.1 FANhyb_icon00063842_a.1.g00001.1 FANhyb_icon18938675_s.1.g00001.1 FANhyb_icon00036252_a.1.g00001.1 FANhyb_rscf00000151.1.g00015.1 FANhyb_rscf00000611.1.g00001.1 FANhyb_icon00024891_a.1.g00001.1 FANhyb_icon00002962_a.1.g00001.1 FANhyb_icon00007122_a.1.g00001.1 FANhyb_icon15621102_o.1.g00001.1 FANhyb_rscf00000108.1.g00010.1 FANhyb_rscf00000162.1.g00004.1
FANhyb_icon00047278_a.1.g00001.1 FANhyb_rscf00002606.1.g00001.1 FANhyb_rscf00005341.1.g00001.1 FANhyb_rscf00000623.1.g00004.1 FANhyb_rscf00003635.1.g00002.1 FANhyb_icon18312641_s.1.g00001.1 FANhyb_icon00001485_a.1.g00001.1 FANhyb_rscf00000445.1.g00009.1 FANhyb_rscf00000128.1.g00001.1 FANhyb_icon16970510_o.1.g00001.1 FANhyb_rscf00000194.1.g00012.1 FANhyb_rscf00000078.1.g00018.1 FANhyb_icon19984553_s.1.g00001.1 FANhyb_icon00018485_a.1.g00001.1 FANhyb_icon18524093_o.1.g00001.1 FANhyb_rscf00006518.1.g00001.1 FANhyb_icon19147513_o.1.g00001.1 FANhyb_icon14396129_s.1.g00001.1 FANhyb_icon20215239_s.1.g00001.1 FANhyb_rscf00000007.1.g00009.1 FANhyb_icon00007761_a.1.g00001.1 FANhyb_rscf00001458.1.g00002.1 FANhyb_rscf00000175.1.g00008.1 FANhyb_icon15498452_o.1.g00001.1 FANhyb_icon00000293_a.1.g00001.1
FANhyb_icon19424797_s.1.g00001.1 FANhyb_icon20534208_s.1.g00001.1 FANhyb_rscf00001137.1.g00003.1 FANhyb_rscf00000621.1.g00002.1 FANhyb_icon00022145_a.1.g00001.1 FANhyb_icon00012102_a.1.g00001.1 FANhyb_icon19827467_s.1.g00001.1 FANhyb_icon00030933_a.1.g00001.1 FANhyb_icon15174187_o.1.g00001.1 FANhyb_rscf00000967.1.g00001.1 FANhyb_rscf00005993.1.g00001.1 FANhyb_rscf00000238.1.g00005.1 FANhyb_icon16618255_o.1.g00001.1 FANhyb_icon19939231_s.1.g00001.1 FANhyb_icon00009760_a.1.g00001.1 FANhyb_rscf00002379.1.g00001.1 FANhyb_icon19038045_r.1.g00001.1 FANhyb_icon00004397_a.1.g00001.1 FANhyb_icon16900636_r.1.g00001.1 FANhyb_icon00003105_a.1.g00001.1 FANhyb_rscf00000335.1.g00012.1 FANhyb_icon00036362_a.1.g00001.1 FANhyb_rscf00001179.1.g00004.1 FANhyb_icon19322607_o.1.g00002.1 FANhyb_icon00018671_a.1.g00001.1
FANhyb_icon00004126_a.1.g00001.1 FANhyb_icon00044568_a.1.g00001.1 FANhyb_rscf00000575.1.g00001.1 FANhyb_rscf00000315.1.g00009.1 FANhyb_rscf00000809.1.g00008.1 FANhyb_icon00006147_a.1.g00001.1 FANhyb_rscf00000229.1.g00005.1 FANhyb_icon00038626_a.1.g00001.1 FANhyb_rscf00000390.1.g00003.1 FANhyb_icon19010091_o.1.g00001.1 FANhyb_rscf00000154.1.g00002.1 FANhyb_icon19458749_s.1.g00001.1 FANhyb_rscf00007279.1.g00001.1 FANhyb_rscf00000338.1.g00007.1 FANhyb_icon00010249_a.1.g00001.1 FANhyb_icon00012134_a.1.g00001.1 FANhyb_icon00012203_a.1.g00001.1 FANhyb_rscf00000606.1.g00004.1 FANhyb_icon00061124_a.1.g00001.1 FANhyb_rscf00004944.1.g00001.1 FANhyb_icon00063054_a.1.g00001.1 FANhyb_rscf00000813.1.g00001.1 FANhyb_icon00026536_a.1.g00001.1 FANhyb_rscf00005071.1.g00001.1 FANhyb_icon18236073_s.1.g00001.1
FANhyb_icon18257557_s.1.g00001.1 FANhyb_icon19156521_o.1.g00001.1 FANhyb_icon18550797_s.1.g00001.1 FANhyb_icon18527085_o.1.g00001.1 FANhyb_iscf00186205_s.1.g00001.1 FANhyb_rscf00000782.1.g00005.1 FANhyb_rscf00004540.1.g00001.1 FANhyb_icon17740771_r.1.g00001.1 FANhyb_icon15302599_o.1.g00001.1 FANhyb_icon19343079_s.1.g00001.1 FANhyb_icon18999749_o.1.g00001.1 FANhyb_icon16116831_o.1.g00001.1 FANhyb_icon00048013_a.1.g00001.1 FANhyb_icon18990619_o.1.g00001.1 FANhyb_rscf00000187.1.g00018.1 FANhyb_icon00023885_a.1.g00001.1 FANhyb_rscf00002454.1.g00001.1 FANhyb_icon14760051_r.1.g00001.1 FANhyb_rscf00000755.1.g00006.1 FANhyb_rscf00007397.1.g00001.1 FANhyb_rscf00006286.1.g00001.1 FANhyb_rscf00005503.1.g00001.1 FANhyb_rscf00000822.1.g00001.1 FANhyb_icon13523235_r.1.g00001.1 FANhyb_icon14359179_s.1.g00001.1
FANhyb_icon00022132_a.1.g00001.1 FANhyb_icon19273903_o.1.g00001.1 FANhyb_icon18871105_r.1.g00001.1 FANhyb_icon14036399_o.1.g00001.1 FANhyb_rscf00000166.1.g00014.1 FANhyb_icon20069849_s.1.g00001.1 FANhyb_rscf00000202.1.g00003.1 FANhyb_icon00008698_a.1.g00001.1 FANhyb_rscf00000190.1.g00002.1 FANhyb_icon15405623_r.1.g00001.1 FANhyb_rscf00005681.1.g00001.1 FANhyb_icon16918366_o.1.g00001.1 FANhyb_icon20231839_s.1.g00001.1 FANhyb_rscf00001536.1.g00003.1 FANhyb_iscf00297226_s.1.g00001.1 FANhyb_icon15462359_o.1.g00001.1 FANhyb_icon00055135_a.1.g00001.1 FANhyb_rscf00001997.1.g00002.1 FANhyb_icon00040618_a.1.g00001.1 FANhyb_rscf00000194.1.g00008.1 FANhyb_rscf00000014.1.g00007.1 FANhyb_icon17138377_o.1.g00001.1 FANhyb_rscf00000371.1.g00004.1 FANhyb_icon00005785_a.1.g00001.1 FANhyb_icon18883807_s.1.g00001.1
FANhyb_rscf00000830.1.g00005.1 FANhyb_rscf00003165.1.g00002.1 FANhyb_rscf00001723.1.g00002.1 FANhyb_icon00001885_a.1.g00001.1 FANhyb_icon00010572_a.1.g00001.1 FANhyb_icon20491681_s.1.g00001.1 FANhyb_icon15243355_o.1.g00001.1 FANhyb_icon00060974_a.1.g00001.1 FANhyb_icon00036034_a.1.g00001.1 FANhyb_icon16558409_o.1.g00001.1 FANhyb_rscf00001322.1.g00003.1 FANhyb_icon00065919_a.1.g00001.1 FANhyb_rscf00006782.1.g00001.1 FANhyb_icon00039854_a.1.g00001.1 FANhyb_rscf00003740.1.g00001.1 FANhyb_icon17591909_s.1.g00001.1 FANhyb_rscf00000001.1.g00042.1 FANhyb_icon00024430_a.1.g00001.1 FANhyb_icon00000525_a.1.g00001.1 FANhyb_icon00059461_a.1.g00001.1 FANhyb_icon18443871_s.1.g00001.1 FANhyb_rscf00000152.1.g00006.1 FANhyb_icon19171367_o.1.g00001.1 FANhyb_icon16342305_r.1.g00001.1 FANhyb_icon00021469_a.1.g00001.1
FANhyb_icon00013579_a.1.g00001.1 FANhyb_rscf00005402.1.g00001.1 FANhyb_rscf00000184.1.g00009.1 FANhyb_rscf00000220.1.g00008.1 FANhyb_icon00006914_a.1.g00001.1 FANhyb_icon00044342_a.1.g00001.1 FANhyb_icon00016872_a.1.g00001.1 FANhyb_rscf00000310.1.g00002.1 FANhyb_rscf00002068.1.g00002.1 FANhyb_icon17915409_o.1.g00001.1 FANhyb_icon20359353_s.1.g00001.1 FANhyb_icon17408080_s.1.g00001.1 FANhyb_icon18019929_s.1.g00001.1 FANhyb_rscf00002564.1.g00001.1 FANhyb_iscf00280951_s.1.g00001.1 FANhyb_icon00033739_a.1.g00001.1 FANhyb_icon18934657_s.1.g00001.1 FANhyb_rscf00000686.1.g00005.1 FANhyb_icon00048874_a.1.g00001.1 FANhyb_rscf00000551.1.g00002.1 FANhyb_rscf00000729.1.g00008.1 FANhyb_icon18955871_o.1.g00001.1 FANhyb_icon19212425_s.1.g00001.1 FANhyb_icon13620707_s.1.g00001.1 FANhyb_rscf00000305.1.g00003.1
FANhyb_icon18129947_s.1.g00001.1 FANhyb_rscf00000003.1.g00027.1 FANhyb_icon00054963_a.1.g00001.1 FANhyb_icon13871675_r.1.g00001.1 FANhyb_icon00052606_a.1.g00001.1 FANhyb_rscf00000973.1.g00002.1 FANhyb_icon00045921_a.1.g00001.1 FANhyb_rscf00000214.1.g00004.1 FANhyb_icon00046596_a.1.g00001.1 FANhyb_rscf00000058.1.g00002.1 FANhyb_rscf00000166.1.g00018.1 FANhyb_rscf00000003.1.g00005.1 FANhyb_icon18064933_o.1.g00001.1 FANhyb_rscf00001285.1.g00004.1 FANhyb_icon00041243_a.1.g00001.1 FANhyb_rscf00003842.1.g00001.1 FANhyb_icon16287289_s.1.g00001.1 FANhyb_rscf00001191.1.g00003.1 FANhyb_rscf00000019.1.g00002.1 FANhyb_rscf00000059.1.g00014.1 FANhyb_icon13651921_r.1.g00001.1 FANhyb_rscf00000937.1.g00002.1 FANhyb_icon15052689_s.1.g00001.1 FANhyb_icon19750895_s.1.g00001.1 FANhyb_rscf00000230.1.g00011.1
FANhyb_iscf00111815_s.1.g00001.1 FANhyb_icon18285853_s.1.g00001.1 FANhyb_icon18290295_o.1.g00001.1 FANhyb_iscf00087511_1_r.1.g00001.1 FANhyb_icon14970309_r.1.g00001.1 FANhyb_rscf00000438.1.g00005.1 FANhyb_rscf00000052.1.g00010.1 FANhyb_rscf00000318.1.g00003.1 FANhyb_icon18694845_o.1.g00001.1 FANhyb_icon00017308_a.1.g00001.1 FANhyb_icon20027521_s.1.g00001.1 FANhyb_icon18917877_s.1.g00001.1 FANhyb_rscf00000772.1.g00007.1 FANhyb_icon00033373_a.1.g00001.1 FANhyb_rscf00000958.1.g00001.1 FANhyb_icon00054520_a.1.g00001.1 FANhyb_rscf00000195.1.g00004.1 FANhyb_icon00011746_a.1.g00001.1 FANhyb_icon00050125_a.1.g00001.1 FANhyb_icon19438915_s.1.g00001.1 FANhyb_icon13350301_o.1.g00001.1 FANhyb_icon00019179_a.1.g00001.1 FANhyb_icon14467987_s.1.g00002.1 FANhyb_icon00043900_a.1.g00001.1 FANhyb_rscf00001524.1.g00002.1
FANhyb_icon00048081_a.1.g00001.1 FANhyb_icon00044863_a.1.g00001.1 FANhyb_rscf00002974.1.g00001.1 FANhyb_icon15700684_s.1.g00001.1 FANhyb_icon19231295_s.1.g00001.1 FANhyb_icon17232512_o.1.g00001.1 FANhyb_rscf00000381.1.g00005.1 FANhyb_icon00045666_a.1.g00001.1 FANhyb_rscf00007196.1.g00001.1 FANhyb_iscf00092043_1_s.1.g00001.1 FANhyb_icon15478369_o.1.g00001.1 FANhyb_rscf00000131.1.g00001.1 FANhyb_rscf00002246.1.g00001.1 FANhyb_icon17055502_s.1.g00001.1 FANhyb_icon00001797_a.1.g00001.1 FANhyb_icon18623111_o.1.g00001.1 FANhyb_icon20193367_s.1.g00001.1 FANhyb_rscf00000530.1.g00011.1 FANhyb_icon19813091_s.1.g00001.1 FANhyb_icon18678503_s.1.g00001.1 FANhyb_icon00059834_a.1.g00001.1 FANhyb_icon00043338_a.1.g00001.1 FANhyb_icon00015339_a.1.g00001.1 FANhyb_icon19261395_o.1.g00001.1 FANhyb_icon15262559_o.1.g00001.1
FANhyb_icon00000274_a.1.g00001.1 FANhyb_rscf00000244.1.g00002.1 FANhyb_icon00004071_a.1.g00001.1 FANhyb_icon19312373_o.1.g00001.1 FANhyb_rscf00000257.1.g00012.1 FANhyb_rscf00001127.1.g00004.1 FANhyb_rscf00000981.1.g00003.1 FANhyb_icon00065414_a.1.g00001.1 FANhyb_icon20445621_s.1.g00001.1 FANhyb_icon00012091_a.1.g00001.1 FANhyb_icon13586797_o.1.g00001.1 FANhyb_iscf00338959_2_s.1.g00001.1 FANhyb_rscf00000214.1.g00005.1 FANhyb_rscf00000800.1.g00007.1 FANhyb_icon19074221_r.1.g00001.1 FANhyb_rscf00000577.1.g00001.1 FANhyb_icon00012439_a.1.g00001.1 FANhyb_rscf00003378.1.g00001.1 FANhyb_rscf00000866.1.g00001.1 FANhyb_icon00019300_a.1.g00001.1 FANhyb_icon19503415_s.1.g00001.1 FANhyb_icon19898827_s.1.g00001.1 FANhyb_icon00054542_a.1.g00001.1 FANhyb_rscf00001389.1.g00003.1 FANhyb_icon18515521_o.1.g00001.1
FANhyb_icon00000732_a.1.g00001.1 FANhyb_icon00058966_a.1.g00001.1 FANhyb_iscf00133614_s.1.g00001.1 FANhyb_icon00013048_a.1.g00001.1 FANhyb_rscf00000868.1.g00001.1 FANhyb_rscf00000467.1.g00001.1 FANhyb_icon00028042_a.1.g00001.1 FANhyb_icon17422698_s.1.g00001.1 FANhyb_icon00012477_a.1.g00001.1 FANhyb_icon19711709_s.1.g00001.1 FANhyb_icon00004483_a.1.g00001.1 FANhyb_icon00024974_a.1.g00001.1 FANhyb_rscf00003807.1.g00001.1 FANhyb_rscf00000230.1.g00014.1 FANhyb_rscf00007135.1.g00001.1 FANhyb_icon00020394_a.1.g00001.1 FANhyb_icon19423667_s.1.g00001.1 FANhyb_icon18652181_o.1.g00001.1 FANhyb_icon00049293_a.1.g00001.1 FANhyb_icon00060631_a.1.g00001.1 FANhyb_icon00010656_a.1.g00001.1 FANhyb_icon00053704_a.1.g00001.1 FANhyb_rscf00000418.1.g00004.1 FANhyb_rscf00001256.1.g00002.1 FANhyb_rscf00000061.1.g00005.1
FANhyb_icon00020362_a.1.g00001.1 FANhyb_icon16934796_s.1.g00001.1 FANhyb_icon15881494_r.1.g00001.1 FANhyb_rscf00000036.1.g00020.1 FANhyb_icon20013133_s.1.g00001.1 FANhyb_rscf00001609.1.g00004.1 FANhyb_icon19942091_s.1.g00001.1 FANhyb_icon14230687_s.1.g00001.1 FANhyb_icon00019812_a.1.g00001.1 FANhyb_rscf00000153.1.g00005.1 FANhyb_icon19071539_o.1.g00001.1 FANhyb_rscf00000632.1.g00002.1 FANhyb_rscf00000056.1.g00006.1 FANhyb_icon00056766_a.1.g00001.1 FANhyb_rscf00005147.1.g00002.1 FANhyb_rscf00001145.1.g00004.1 FANhyb_rscf00002316.1.g00002.1 FANhyb_rscf00002786.1.g00001.1 FANhyb_icon00010038_a.1.g00001.1 FANhyb_icon20294425_s.1.g00002.1 FANhyb_icon18858477_o.1.g00001.1 FANhyb_rscf00000015.1.g00018.1 FANhyb_icon19886161_s.1.g00001.1 FANhyb_icon00025182_a.1.g00001.1 FANhyb_rscf00001854.1.g00001.1
FANhyb_icon18518597_o.1.g00001.1 FANhyb_rscf00000611.1.g00008.1 FANhyb_rscf00001449.1.g00003.1 FANhyb_rscf00001612.1.g00005.1 FANhyb_icon00016615_a.1.g00001.1 FANhyb_rscf00002320.1.g00002.1 FANhyb_rscf00006651.1.g00001.1 FANhyb_iscf00294044_1_s.1.g00001.1 FANhyb_icon00046738_a.1.g00001.1 FANhyb_icon00046877_a.1.g00001.1 FANhyb_rscf00007182.1.g00001.1 FANhyb_icon00018005_a.1.g00001.1 FANhyb_icon17733817_s.1.g00001.1 FANhyb_icon00000480_a.1.g00001.1 FANhyb_rscf00000163.1.g00018.1 FANhyb_rscf00004792.1.g00001.1 FANhyb_rscf00000062.1.g00022.1 FANhyb_rscf00000822.1.g00002.1 FANhyb_icon00007313_a.1.g00001.1 FANhyb_rscf00000165.1.g00010.1 FANhyb_icon18656897_s.1.g00001.1 FANhyb_icon17450492_o.1.g00001.1 FANhyb_icon00023860_a.1.g00001.1 FANhyb_icon00005561_a.1.g00001.1 FANhyb_icon00041043_a.1.g00001.1
FANhyb_icon00006003_a.1.g00001.1 FANhyb_icon19458021_s.1.g00001.1 FANhyb_rscf00000392.1.g00011.1 FANhyb_rscf00001600.1.g00002.1 FANhyb_icon00003513_a.1.g00001.1 FANhyb_rscf00000219.1.g00015.1 FANhyb_icon00031920_a.1.g00001.1 FANhyb_rscf00000390.1.g00007.1 FANhyb_rscf00003355.1.g00001.1 FANhyb_icon19265775_s.1.g00001.1 FANhyb_icon00005202_a.1.g00001.1 FANhyb_rscf00001696.1.g00001.1 FANhyb_rscf00007487.1.g00001.1 FANhyb_icon00031522_a.1.g00001.1 FANhyb_rscf00001441.1.g00002.1 FANhyb_rscf00000948.1.g00003.1 FANhyb_rscf00000142.1.g00019.1 FANhyb_icon15047123_r.1.g00001.1 FANhyb_icon19721023_s.1.g00001.1 FANhyb_icon16555017_o.1.g00001.1 FANhyb_icon00016110_a.1.g00001.1 FANhyb_icon19722287_s.1.g00001.1 FANhyb_icon15433199_o.1.g00001.1 FANhyb_rscf00000163.1.g00019.1 FANhyb_icon00016461_a.1.g00001.1
FANhyb_icon00031686_a.1.g00001.1 FANhyb_icon18501955_s.1.g00001.1 FANhyb_icon13637937_r.1.g00001.1 FANhyb_icon16376159_s.1.g00001.1 FANhyb_icon20127583_s.1.g00001.1 FANhyb_iscf00353659_s.1.g00001.1 FANhyb_icon00013571_a.1.g00001.1 FANhyb_rscf00000135.1.g00015.1 FANhyb_icon17248680_r.1.g00001.1 FANhyb_icon20430553_s.1.g00001.1 FANhyb_icon15291161_r.1.g00001.1 FANhyb_rscf00000005.1.g00004.1 FANhyb_icon14488253_s.1.g00001.1 FANhyb_icon00050110_a.1.g00001.1 FANhyb_rscf00001644.1.g00002.1 FANhyb_rscf00000027.1.g00037.1 FANhyb_icon00057794_a.1.g00001.1 FANhyb_icon00055479_a.1.g00001.1 FANhyb_rscf00000533.1.g00008.1 FANhyb_icon00042444_a.1.g00001.1 FANhyb_rscf00001194.1.g00001.1 FANhyb_icon00035892_a.1.g00001.1 FANhyb_icon18452467_s.1.g00001.1 FANhyb_rscf00000131.1.g00016.1 FANhyb_icon18502345_o.1.g00001.1
FANhyb_rscf00000048.1.g00013.1 FANhyb_rscf00000678.1.g00002.1 FANhyb_icon00004242_a.1.g00001.1 FANhyb_rscf00000107.1.g00017.1 FANhyb_icon15843860_r.1.g00001.1 FANhyb_icon00015413_a.1.g00001.1 FANhyb_icon00008425_a.1.g00001.1 FANhyb_icon14066109_r.1.g00001.1 FANhyb_icon18394439_o.1.g00001.1 FANhyb_icon00011649_a.1.g00001.1 FANhyb_rscf00000402.1.g00002.1 FANhyb_rscf00000045.1.g00012.1 FANhyb_icon15397869_o.1.g00001.1 FANhyb_rscf00000505.1.g00004.1 FANhyb_iscf00111707_s.1.g00001.1 FANhyb_rscf00000196.1.g00011.1 FANhyb_icon00042200_a.1.g00001.1 FANhyb_icon15446827_o.1.g00001.1 FANhyb_icon00046137_a.1.g00001.1 FANhyb_icon00017110_a.1.g00001.1 FANhyb_icon13873809_r.1.g00001.1 FANhyb_icon00006425_a.1.g00001.1 FANhyb_rscf00002090.1.g00002.1 FANhyb_rscf00002602.1.g00001.1 FANhyb_rscf00000070.1.g00003.1
FANhyb_rscf00001053.1.g00006.1 FANhyb_rscf00001418.1.g00001.1 FANhyb_icon19772017_s.1.g00001.1 FANhyb_icon00000260_a.1.g00001.1 FANhyb_icon14435445_s.1.g00001.1 FANhyb_icon17266842_s.1.g00001.1 FANhyb_rscf00000147.1.g00002.1 FANhyb_iscf00009591_2_s.1.g00001.1 FANhyb_icon19721363_s.1.g00001.1 FANhyb_rscf00000129.1.g00014.1 FANhyb_rscf00000234.1.g00010.1 FANhyb_rscf00000109.1.g00011.1 FANhyb_icon00016203_a.1.g00001.1 FANhyb_icon14231797_o.1.g00001.1 FANhyb_icon00006755_a.1.g00001.1 FANhyb_icon14746187_s.1.g00001.1 FANhyb_rscf00000368.1.g00003.1 FANhyb_icon16318723_s.1.g00001.1 FANhyb_icon15472489_o.1.g00001.1 FANhyb_rscf00002010.1.g00002.1 FANhyb_rscf00006295.1.g00001.1 FANhyb_icon18046601_s.1.g00001.1 FANhyb_rscf00001960.1.g00003.1 FANhyb_icon00021633_a.1.g00001.1 FANhyb_icon16533355_o.1.g00001.1
FANhyb_rscf00006115.1.g00002.1 FANhyb_icon17899459_s.1.g00001.1 FANhyb_icon00048535_a.1.g00001.1 FANhyb_icon19641255_s.1.g00001.1 FANhyb_icon18227005_s.1.g00001.1 FANhyb_rscf00000124.1.g00011.1 FANhyb_rscf00001273.1.g00002.1 FANhyb_icon17997629_s.1.g00001.1 FANhyb_icon00017526_a.1.g00001.1 FANhyb_rscf00004218.1.g00001.1 FANhyb_icon00000352_a.1.g00001.1 FANhyb_icon00056046_a.1.g00001.1 FANhyb_rscf00002391.1.g00001.1 FANhyb_rscf00001337.1.g00005.1 FANhyb_icon00008966_a.1.g00001.1 FANhyb_rscf00000017.1.g00034.1 FANhyb_icon16113583_o.1.g00001.1 FANhyb_icon16787235_r.1.g00001.1 FANhyb_icon00009446_a.1.g00001.1 FANhyb_rscf00005085.1.g00001.1 FANhyb_icon17901731_s.1.g00001.1 FANhyb_icon15910290_r.1.g00001.1 FANhyb_icon00029259_a.1.g00001.1 FANhyb_icon00049041_a.1.g00001.1 FANhyb_rscf00000859.1.g00002.1
